CoA synthesis in Aeromonas bestiarum
Subsystem of Aeromonas_bestiarum_S9_bc9_testmultiplegenomes (TheMEMOLab/SalmonMicrobialGenomeAtlas_SMGA), a genome-scale metabolic model of Aeromonas bestiarum. It holds 12 reactions and 8 genes.

reaction | equation | compartment | EC | gene rule | PMID
3-methyl-2-oxobutanoate hydroxymethyltransferase | 3-methyl-2-oxobutanoate + Water + 5,10-Methylenetetrahydrofolate => 2-Dehydropantoate + 5,6,7,8-Tetrahydrofolate | cytosol | 2.1.2.11 | Aeromonas_bestiarum_S9_bc9__testmultiplegenomes.RAST.CDS.4439 | -
2 dehydropantoate 2 reductase | 2-Dehydropantoate + proton + Nicotinamide adenine dinucleotide phosphate - reduced <=> Nicotinamide adenine dinucleotide phosphate + (R)-Pantoate | cytosol | - | Aeromonas_bestiarum_S9_bc9__testmultiplegenomes.RAST.CDS.2498 | -
pantothenate synthase | beta-alanine + ATP + (R)-Pantoate => AMP + proton + (R)-Pantothenate + Diphosphate | cytosol | 6.3.2.1 | Aeromonas_bestiarum_S9_bc9__testmultiplegenomes.RAST.CDS.4438 | -
Pantothenate Kinase | ATP + (R)-Pantothenate => D-4-Phosphopantothenate + ADP + proton | cytosol | 2.7.1.33 | Aeromonas_bestiarum_S9_bc9__testmultiplegenomes.RAST.CDS.3916 | -
Phosphopantothenate-Cysteine Ligase | D-4-Phosphopantothenate + ATP + L-cysteine => N-((R)-4-Phosphopantothenoyl)-L-cysteine + AMP + proton + Diphosphate | cytosol | 6.3.2, 6.3.2.5 | Aeromonas_bestiarum_S9_bc9__testmultiplegenomes.RAST.CDS.3542 | -
Phosphopantothenoylcysteine Decarboxylase | N-((R)-4-Phosphopantothenoyl)-L-cysteine + proton => Carbon dioxide + Pantetheine 4-phosphate | cytosol | 4.1.1.36 | Aeromonas_bestiarum_S9_bc9__testmultiplegenomes.RAST.CDS.3542 | -
Phosphopantetheine Adenylyltransferase (Ec 2.7.7.3) | ATP + proton + Pantetheine 4-phosphate => Dephospho-CoA + Diphosphate | cytosol | - | Aeromonas_bestiarum_S9_bc9__testmultiplegenomes.RAST.CDS.3535 | -
Dephospho Coenzyme A Kinase | ATP + Dephospho-CoA => ADP + Coenzyme A + proton | cytosol | 2.7.1.24 | Aeromonas_bestiarum_S9_bc9__testmultiplegenomes.RAST.CDS.4120 | -
ATP:Pantothenate 4-Phosphotransferase | ATP + pantetheine <=> ADP + proton + Pantetheine 4-phosphate | cytosol | - | Aeromonas_bestiarum_S9_bc9__testmultiplegenomes.RAST.CDS.3916 | -
(R)-4-Phosphopantothenate:L-Cysteine Ligase Ec:6.3.2.5 | D-4-Phosphopantothenate + CTP + L-cysteine => N-((R)-4-Phosphopantothenoyl)-L-cysteine + CMP + proton + Diphosphate | cytosol | - | Aeromonas_bestiarum_S9_bc9__testmultiplegenomes.RAST.CDS.3542 | -
acyl-carrier protein synthase | apoprotein + Coenzyme A => acyl carrier protein + proton + adenosine 3,5-bismonophosphate(4-) | cytosol | 2.7.8.7 | - | -
[acyl-carrier-protein] phosphodiesterase | acyl carrier protein + Water => apoprotein + proton + Pantetheine 4-phosphate | cytosol | 3.1.4.14 | Aeromonas_bestiarum_S9_bc9__testmultiplegenomes.RAST.CDS.1855 | -